Organism: Lactuca sativa
Source: MapMan bin assignment (PLAZA 5.0)

Genes assigned to this bin (2):
- Lsat_1_v5_gn_9_27580
- Lsat_1_v5_gn_5_163881

MapMan bin: Cellular respiration > oxidative phosphorylation > NADH dehydrogenase complex > non-core modules > beta subcomplex > component NDUFB11
Identifier: 2.4.1.4.2.9
Parent bin: Cellular respiration > oxidative phosphorylation > NADH dehydrogenase complex > non-core modules > beta subcomplex
